L-tryptophan biosynthesis in Lupinus albus

Class: Amino-acid biosynthesis. Proteins placed by automatic annotation (unreviewed entries).

Sub-pathway: L-tryptophan from chorismate
Step 4 of 5: indole-3-glycerol-phosphate synthase (EC 4.1.1.48). Genes: Lalb_Chr04g0250271 (A0A6A4QP07), Lalb_Chr10g0105441 (A0A6A5NXY6)
  1-(2-carboxyphenylamino)-1-deoxy-D-ribulose 5-phosphate + H(+) = (1S,2R)-1-C-(indol-3-yl)glycerol 3-phosphate + CO2 + H2O [RHEA:23476]
Step 5 of 5: tryptophan synthase (EC 4.2.1.20). Genes: Lalb_Chr12g0208791 (A0A6A4PPU4), Lalb_Chr05g0210881 (A0A6A5MFA3), Lalb_Chr20g0114181 (A0A6A5NB56), Lalb_Chr01g0019901 (A0A6A5PIU6)
  (1S,2R)-1-C-(indol-3-yl)glycerol 3-phosphate + L-serine = D-glyceraldehyde 3-phosphate + L-tryptophan + H2O [RHEA:10532]

Not placed at a step:
Other members. Genes: Lalb_Chr08g0231681 (A0A6A4Q3H0), Lalb_Chr02g0143621 (A0A6A4QWL4), Lalb_Chr15g0084201 (A0A6A5PDM5)
